Phosphatidylinositol signaling system - Aspergillus oryzae
KEGG pathway aor04070
Organism: Aspergillus oryzae (Eukaryotes > Fungi > Ascomycetes > Eurotiomycetes)
Genes are placed on KEGG's reference pathway by orthology. The organism may not use every step.
Class: Environmental Information Processing > Signal transduction

Reactions
* 1D-myo-Inositol 3-phosphate => myo-Inositol. 1D-myo-Inositol 3-phosphate + H2O <=> myo-Inositol + Orthophosphate (R01187, EC 3.1.3.25). Catalysed by myo-inositol-1(or 4)-monophosphatase: unnamed protein product (AO090038000262), unnamed protein product (AO090124000088).
* myo-Inositol + CDP-diacylglycerol => 1-Phosphatidyl-D-myo-inositol. CDP-diacylglycerol + myo-Inositol <=> CMP + 1-Phosphatidyl-D-myo-inositol (R01802, EC 2.7.8.11). Catalysed by CDP-diacylglycerol--inositol 3-phosphatidyltransferase: unnamed protein product (AO090003001013), unnamed protein product (AO090005001121).
* 1-Phosphatidyl-D-myo-inositol => 1,2-Diacyl-sn-glycerol + Inositol 1-phosphate. 1-Phosphatidyl-D-myo-inositol + H2O <=> Inositol 1-phosphate + 1,2-Diacyl-sn-glycerol (R03332, EC 3.1.4.11). Catalysed by phosphatidylinositol phospholipase C, delta: unnamed protein product (AO090012000557).
* Inositol 1-phosphate => myo-Inositol. Inositol 1-phosphate + H2O <=> myo-Inositol + Orthophosphate (R01185, EC 3.1.3.25). Catalysed by myo-inositol-1(or 4)-monophosphatase: unnamed protein product.
* Phosphatidate => CDP-diacylglycerol. CTP + Phosphatidate <=> Diphosphate + CDP-diacylglycerol (R01799, EC 2.7.7.41). Catalysed by phosphatidate cytidylyltransferase: unnamed protein product (AO090012000953).
* 1-Phosphatidyl-D-myo-inositol => 1-Phosphatidyl-1D-myo-inositol 4-phosphate. ATP + 1-Phosphatidyl-D-myo-inositol <=> ADP + 1-Phosphatidyl-1D-myo-inositol 4-phosphate (R03361, EC 2.7.1.67). Catalysed by phosphatidylinositol 4-kinase A: unnamed protein product (AO090026000840); phosphatidylinositol 4-kinase type 2: unnamed protein product (AO090026000314).
* 1-Phosphatidyl-1D-myo-inositol 4-phosphate => 1-Phosphatidyl-D-myo-inositol 4,5-bisphosphate. ATP + 1-Phosphatidyl-1D-myo-inositol 4-phosphate <=> ADP + 1-Phosphatidyl-D-myo-inositol 4,5-bisphosphate (R03469, EC 2.7.1.68). Catalysed by 1-phosphatidylinositol-4-phosphate 5-kinase: unnamed protein product (AO090020000081).
* 1-Phosphatidyl-D-myo-inositol 4,5-bisphosphate => D-myo-Inositol 1,4,5-trisphosphate + 1,2-Diacyl-sn-glycerol. 1-Phosphatidyl-D-myo-inositol 4,5-bisphosphate + H2O <=> D-myo-Inositol 1,4,5-trisphosphate + 1,2-Diacyl-sn-glycerol (R03435, EC 3.1.4.11). Catalysed by phosphatidylinositol phospholipase C, delta: unnamed protein product.
* myo-Inositol 4-phosphate => myo-Inositol. myo-Inositol 4-phosphate + H2O <=> myo-Inositol + Orthophosphate (R01186, EC 3.1.3.25). Catalysed by myo-inositol-1(or 4)-monophosphatase: unnamed protein product.
* 1D-myo-Inositol 1,3,4,6-tetrakisphosphate => 1D-myo-Inositol 1,3,4,5,6-pentakisphosphate. ATP + 1D-myo-Inositol 1,3,4,6-tetrakisphosphate <=> ADP + 1D-myo-Inositol 1,3,4,5,6-pentakisphosphate (R03478, EC 2.7.1.140). Catalysed by inositol-polyphosphate multikinase: unnamed protein product (AO090026000690).
* 1D-myo-Inositol 1,3,4,5,6-pentakisphosphate => Phytic acid. Phytic acid + ADP <=> 1D-myo-Inositol 1,3,4,5,6-pentakisphosphate + ATP (R05202, EC 2.7.1.158). Catalysed by inositol-pentakisphosphate 2-kinase: unnamed protein product (AO090003001242).
* Phytic acid => 1-Diphosinositol pentakisphosphate. ATP + Phytic acid <=> ADP + 1-Diphosinositol pentakisphosphate (R05799, EC 2.7.4.24). Catalysed by inositol-hexakisphosphate/diphosphoinositol-pentakisphosphate 1-kinase: unnamed protein product (AO090124000090).
* 1-Diphosinositol pentakisphosphate => 1D-myo-Inositol 1,5-bis(diphosphate) 2,3,4,6-tetrakisphosphate. ATP + 1-Diphosinositol pentakisphosphate <=> ADP + 1D-myo-Inositol 1,5-bis(diphosphate) 2,3,4,6-tetrakisphosphate (R10548, EC 2.7.4.21). Catalysed by inositol-hexakisphosphate 5-kinase: unnamed protein product (AO090120000464).
* Phytic acid => 5-PP-InsP5. ATP + Phytic acid <=> ADP + 5-PP-InsP5 (R09087, EC 2.7.4.21). Catalysed by inositol-hexakisphosphate 5-kinase: unnamed protein product.
* 5-PP-InsP5 => 1D-myo-Inositol 1,5-bis(diphosphate) 2,3,4,6-tetrakisphosphate. ATP + 5-PP-InsP5 <=> ADP + 1D-myo-Inositol 1,5-bis(diphosphate) 2,3,4,6-tetrakisphosphate (R08964, EC 2.7.4.24). Catalysed by inositol-hexakisphosphate/diphosphoinositol-pentakisphosphate 1-kinase: unnamed protein product.
* 1D-myo-Inositol 1,3,4,5-tetrakisphosphate => 1D-myo-Inositol 1,3,4,5,6-pentakisphosphate. ATP + 1D-myo-Inositol 1,3,4,5-tetrakisphosphate <=> ADP + 1D-myo-Inositol 1,3,4,5,6-pentakisphosphate (R10953, EC 2.7.1.151). Catalysed by inositol-polyphosphate multikinase: unnamed protein product.
* D-myo-Inositol 1,4,5-trisphosphate => 1D-myo-Inositol 1,4,5,6-tetrakisphosphate. ATP + D-myo-Inositol 1,4,5-trisphosphate <=> ADP + 1D-myo-Inositol 1,4,5,6-tetrakisphosphate (R05800, EC 2.7.1.151). Catalysed by inositol-polyphosphate multikinase: unnamed protein product.
* 1D-myo-Inositol 1,4,5,6-tetrakisphosphate => 1D-myo-Inositol 1,3,4,5,6-pentakisphosphate. ATP + 1D-myo-Inositol 1,4,5,6-tetrakisphosphate <=> ADP + 1D-myo-Inositol 1,3,4,5,6-pentakisphosphate (R05801, EC 2.7.1.151). Catalysed by inositol-polyphosphate multikinase: unnamed protein product.
* 1-Phosphatidyl-D-myo-inositol 4,5-bisphosphate => 1-Phosphatidyl-1D-myo-inositol 4-phosphate. 1-Phosphatidyl-D-myo-inositol 4,5-bisphosphate + H2O <=> 1-Phosphatidyl-1D-myo-inositol 4-phosphate + Orthophosphate (R04404, EC 3.1.3.36). Catalysed by inositol polyphosphate 5-phosphatase INPP5B/F: unnamed protein product (AO090701000694); synaptojanin: AO090673000007.
* 1-Phosphatidyl-D-myo-inositol => 1-Phosphatidyl-1D-myo-inositol 3-phosphate. ATP + 1-Phosphatidyl-D-myo-inositol <=> ADP + 1-Phosphatidyl-1D-myo-inositol 3-phosphate (R03362, EC 2.7.1.137). Catalysed by phosphatidylinositol 3-kinase: unnamed protein product (AO090020000426).
* 1-Phosphatidyl-1D-myo-inositol 3-phosphate => 1-Phosphatidyl-1D-myo-inositol 3,5-bisphosphate. ATP + 1-Phosphatidyl-1D-myo-inositol 3-phosphate <=> ADP + 1-Phosphatidyl-1D-myo-inositol 3,5-bisphosphate (R05802, EC 2.7.1.150). Catalysed by 1-phosphatidylinositol-3-phosphate 5-kinase: unnamed protein product (AO090005001555).
* 1-Phosphatidyl-1D-myo-inositol 3,5-bisphosphate => 1-Phosphatidyl-1D-myo-inositol 5-phosphate. 1-Phosphatidyl-1D-myo-inositol 3,5-bisphosphate + H2O <=> 1-Phosphatidyl-1D-myo-inositol 5-phosphate + Orthophosphate (R10928, EC 3.1.3.95). Catalysed by myotubularin-related protein 6/7/8: unnamed protein product (AO090009000376).
* Phosphatidylinositol-3,4,5-trisphosphate => 1-Phosphatidyl-1D-myo-inositol 3,4-bisphosphate. Phosphatidylinositol-3,4,5-trisphosphate + H2O <=> 1-Phosphatidyl-1D-myo-inositol 3,4-bisphosphate + Orthophosphate (R09827, EC 3.1.3.36). Catalysed by inositol polyphosphate 5-phosphatase INPP5B/F: unnamed protein product; synaptojanin: AO090673000007.
* 1-Phosphatidyl-1D-myo-inositol 4-phosphate => 1,2-Diacyl-sn-glycerol + 1D-myo-Inositol 1,4-bisphosphate. 1-Phosphatidyl-1D-myo-inositol 4-phosphate + H2O <=> 1D-myo-Inositol 1,4-bisphosphate + 1,2-Diacyl-sn-glycerol (R10952, EC 3.1.4.11). Catalysed by phosphatidylinositol phospholipase C, delta: unnamed protein product.
* 1-Phosphatidyl-1D-myo-inositol 4-phosphate => 1-Phosphatidyl-D-myo-inositol. 1-Phosphatidyl-1D-myo-inositol 4-phosphate + H2O <=> 1-Phosphatidyl-D-myo-inositol + Orthophosphate (R11680, EC 3.1.3.-). Catalysed by phosphatidylinositol 4-phosphatase: unnamed protein product (AO090023000764).
* 1-Phosphatidyl-D-myo-inositol => 1-Phosphatidyl-1D-myo-inositol 5-phosphate. ATP + 1-Phosphatidyl-D-myo-inositol <=> ADP + 1-Phosphatidyl-1D-myo-inositol 5-phosphate (R10951, EC 2.7.1.150). Catalysed by 1-phosphatidylinositol-3-phosphate 5-kinase: unnamed protein product.

Other genes on the map
* unnamed protein product (AO090120000316): serine/threonine protein kinase [K02677; EC 2.7.11.13]
* unnamed protein product (AO090003001227): calmodulin and related proteins (EF-Hand superfamily) [K02183]
